Glycerophospholipid metabolism in Weissella confusa LBAE C39 2
Subsystem of AGORA2 Weissella confusa LBAE C39 2, a genome-scale metabolic model of Weissella confusa LBAE C39 2, version 2.01. It holds 112 reactions and 16 genes.

1. 14-methyl-hexa-decanoyl-ACP[acyl-carrier-protein] transferase, EC 2.3.1.180
   14-methyl-hexa-decanoyl-ACP + CoA <=> acyl carrier protein + fa12coa,Anteiso-C17:0 CoA Anteisoheptadecanoyl-CoA  (cytosol)
   Genes: g.24438.CDS.1144
   MetaNetX MNXR53361

2. 2-methylbutanoyl-CoA[acyl-carrier-protein] transferase, EC 2.3.1.180
   2-methylbutanoyl-CoA(4-) + acyl carrier protein <=> 2-methylbutanoyl-ACP,2-methylbutyryl-ACP + CoA  (cytosol)
   Genes: g.24438.CDS.1144
   MetaNetX MNXR53357

3. 12-methyl-tetra-decanoyl-ACP[acyl-carrier-protein] transferase, EC 2.3.1.180
   12-methyl-tetra-decanoyl-ACP + CoA <=> acyl carrier protein + fa4coa,Anteiso-C15:0 CoA Anteisopentadecanoyl-CoA  (cytosol)
   Genes: g.24438.CDS.1144
   MetaNetX MNXR53360

4. 2-methylpropionyl-CoA[acyl-carrier-protein] transferase, EC 2.3.1.180
   acyl carrier protein + isobutyryl-CoA(4-) <=> 2-methylpropionyl-ACP,isobutyryl-ACP + CoA  (cytosol)
   Genes: g.24438.CDS.1144
   MetaNetX MNXR53359

5. 14-methyl-pentadecanoyl-ACP[acyl-carrier-protein] transferase, EC 2.3.1.180
   14-methyl-pentadecanoyl-ACP + CoA <=> acyl carrier protein + fa6coa,Iso-C16:0 CoA Isohexadecanoyl-CoA  (cytosol)
   Genes: g.24438.CDS.1144
   MetaNetX MNXR53365

6. 15-methyl-hexa-decanoyl-ACP[acyl-carrier-protein] transferase, EC 2.3.1.180
   15-methyl-hexa-decanoyl-ACP + CoA <=> acyl carrier protein + fa11coa, Iso-C17:0 CoA Isoheptadecanoyl-CoA  (cytosol)
   Genes: g.24438.CDS.1144
   MetaNetX MNXR53363

7. 13-methyl-tetra-decanoyl-ACP[acyl-carrier-protein] transferase, EC 2.3.1.180
   13-methyl-tetra-decanoyl-ACP + CoA <=> acyl carrier protein + fa3coa,Iso-C15:0 CoA Isopentadecanoyl-CoA  (cytosol)
   Genes: g.24438.CDS.1144
   MetaNetX MNXR53362

8. 12-methyl-tridecanoyl-ACP[acyl-carrier-protein] transferase, EC 2.3.1.180
   12-methyl-tridecanoyl-ACP + CoA <=> acyl carrier protein + fa1coa,Iso-C14:0 CoA Isotetradecanoyl-CoA  (cytosol)
   Genes: g.24438.CDS.1144
   MetaNetX MNXR53364

9. 3-methylbutanoyl-CoA[acyl-carrier-protein] transferase, EC 2.3.1.180
   acyl carrier protein + Isovaleryl-CoA <=> 3-methylbutanoyl-ACP,isovaleryl-ACP + CoA  (cytosol)
   Genes: g.24438.CDS.1144
   MetaNetX MNXR53358

10. hexadecanoyl-ACP[acyl-carrier-protein] transferase, EC 2.3.1.180
   CoA + Palmitoyl-ACP (n-C16:0ACP) <=> acyl carrier protein + Palmitoyl-CoA (n-C16:0CoA)  (cytosol)
   Genes: g.24438.CDS.1144
   MetaNetX MNXR78083

11. stearyl-ACP[acyl-carrier-protein] transferase, EC 2.3.1.180
   CoA + Octadecanoyl-ACP (n-C18:0ACP) <=> acyl carrier protein + Stearoyl-CoA (n-C18:0CoA)  (cytosol)
   Genes: g.24438.CDS.1144
   MetaNetX MNXR53368

12. tetradecanoyl-ACP[acyl-carrier-protein] transferase, EC 2.3.1.180
   CoA + Myristoyl-ACP (n-C14:0ACP) <=> acyl carrier protein + Tetradecanoyl-CoA (n-C14:0CoA)  (cytosol)
   Genes: g.24438.CDS.1144
   MetaNetX MNXR53366

13. myristoyl-1-acylglycerol-3-phosphate O-acyltransferase, EC 2.3.1.51
   1-tetradecanoyl-sn-glycerol 3-phosphate + Tetradecanoyl-CoA (n-C14:0CoA) => CoA + 1,2-ditetradecanoyl-sn-glycerol 3-phosphate  (cytosol)
   Genes: g.24438.CDS.4
   MetaNetX MNXR94333

14. CDP-diacylglycerol synthetase (n-C14:0), EC 2.7.7.41
   CTP + H+ + 1,2-ditetradecanoyl-sn-glycerol 3-phosphate => CDP-1,2-ditetradecanoylglycerol + Diphosphate  (cytosol)
   Genes: g.24438.CDS.1129
   MetaNetX MNXR82152

15. Phosphatidylglycerol synthase (n-C14:0), EC 2.7.8.5
   CDP-1,2-ditetradecanoylglycerol + Glycerol 3-phosphate => CMP + H+ + Phosphatidylglycerophosphate (ditetradecanoyl, n-C14:0)  (cytosol)
   Genes: g.24438.CDS.1257
   MetaNetX MNXR69693

16. stearoyl-1-acylglycerol-3-phosphate O-acyltransferase, EC 2.3.1.51
   1-octadecanoyl-sn-glycerol 3-phosphate + Stearoyl-CoA (n-C18:0CoA) => CoA + 1,2-dioctadecanoyl-sn-glycerol 3-phosphate  (cytosol)
   Genes: g.24438.CDS.4
   MetaNetX MNXR94334

17. CDP-diacylglycerol synthetase (n-C18:0), EC 2.7.7.41
   CTP + H+ + 1,2-dioctadecanoyl-sn-glycerol 3-phosphate => CDP-1,2-dioctadecanoylglycerol + Diphosphate  (cytosol)
   Genes: g.24438.CDS.1129
   MetaNetX MNXR82154

18. Phosphatidylglycerol synthase (n-C18:0), EC 2.7.8.5
   CDP-1,2-dioctadecanoylglycerol + Glycerol 3-phosphate => CMP + H+ + Phosphatidylglycerophosphate (dioctadecanoyl, n-C18:0)  (cytosol)
   Genes: g.24438.CDS.1257
   MetaNetX MNXR69698

19. phosphatidylglycerol phosphate phosphatase (n-C18:0), EC 3.1.3.27
   H2O + Phosphatidylglycerophosphate (dioctadecanoyl, n-C18:0) => Phosphatidylglycerol (dioctadecanoyl, n-C18:0) + phosphate  (cytosol)
   MetaNetX MNXR69686

20. stearoyl-cardiolipin synthase, EC 2.7.8.-
   2 Phosphatidylglycerol (dioctadecanoyl, n-C18:0) <=> cardiolipin (tetraoctadecanoyl, n-C18:0) + Glycerol  (cytosol)
   Genes: g.24438.CDS.1122 or g.24438.CDS.1990
   MetaNetX MNXR80555

21. myristoyl-cardiolipin synthase, EC 2.7.8.-
   2 Phosphatidylglycerol (ditetradecanoyl, n-C14:0) <=> cardiolipin (tetratetradecanoyl, n-C14:0) + Glycerol  (cytosol)
   Genes: g.24438.CDS.1990 or g.24438.CDS.1122
   MetaNetX MNXR94338

22. palmitoyl-cardiolipin synthase, EC 2.7.8.-
   2 Phosphatidylglycerol (dihexadecanoyl, n-C16:0) <=> cardiolipin (tetrahexadecanoyl, n-C16:0) + Glycerol  (cytosol)
   Genes: g.24438.CDS.1990 or g.24438.CDS.1122
   MetaNetX MNXR80553

23. anteisopentadecanoyl-cardiolipin synthase, EC 2.7.8.-
   2 Phosphatidylglycerol (12-methyl-tetradecanoyl, anteiso-C15) <=> cardiolipin (12-methyl-tetradecanoyl, anteiso-C15) + Glycerol  (cytosol)
   Genes: g.24438.CDS.1122 or g.24438.CDS.1990
   MetaNetX MNXR80560

24. anteisoheptadecanoyl-cardiolipin synthase, EC 2.7.8.-
   2 Phosphatidylglycerol (14-methyl-hexadecanoyl, anteiso-C17) <=> cardiolipin (14-methyl-hexadecanoyl, anteiso-C17) + Glycerol  (cytosol)
   Genes: g.24438.CDS.1990 or g.24438.CDS.1122
   MetaNetX MNXR80557

25. isotetradecanoyl-cardiolipin synthase, EC 2.7.8.-
   2 Phosphatidylglycerol (12-methyltridecanoyl, iso-C14) <=> cardiolipin (12-methyl-tridecanoyl, iso-C14) + Glycerol  (cytosol)
   Genes: g.24438.CDS.1122 or g.24438.CDS.1990
   MetaNetX MNXR80558

26. isopentadecanoyl-cardiolipin synthase, EC 2.7.8.-
   2 Phosphatidylglycerol (13-methyltetradecanoyl, iso-C15) <=> cardiolipin (13-methyl-tetradecanoyl, iso-C15) + Glycerol  (cytosol)
   Genes: g.24438.CDS.1990 or g.24438.CDS.1122
   MetaNetX MNXR80559

27. isohexadecanoyl-cardiolipin synthase, EC 2.7.8.-
   2 Phosphatidylglycerol (14-methylpentadecanoyl, iso-C16) <=> cardiolipin (14-methyl-pentadecanoyl, iso-C16) + Glycerol  (cytosol)
   Genes: g.24438.CDS.1122 or g.24438.CDS.1990
   MetaNetX MNXR80561

28. isoheptadecanoyl-cardiolipin synthase, EC 2.7.8.-
   2 Phosphatidylglycerol (15-methyl-hexadecanoyl, iso-C17) <=> cardiolipin (15-methyl-hexadecanoyl, iso-C17) + Glycerol  (cytosol)
   Genes: g.24438.CDS.1122 or g.24438.CDS.1990
   MetaNetX MNXR80556

29. Glycerol Kinase, EC 2.7.1.30
   ATP + Glycerol => ADP + Glycerol 3-phosphate + H+  (cytosol)
   Genes: g.24438.CDS.1517 or g.24438.CDS.1250
   Rhea 21647; KEGG R00847; MetaNetX MNXR100348

30. glycerol-3-phosphate acyltransferase (C12:0), EC 2.3.1.15
   Dodecanoyl-ACP (n-C12:0ACP) + Glycerol 3-phosphate => 1-acyl-sn-glycerol 3-phosphate(2-) + acyl carrier protein  (cytosol)
   Genes: g.24438.CDS.601 and g.24438.CDS.1802
   MetaNetX MNXR55513

31. 1-tetradecanoyl-sn-glycerol 3-phosphate O-acyltransferase (n-C12:0), EC 2.3.1.51
   1-acyl-sn-glycerol 3-phosphate(2-) + Dodecanoyl-ACP (n-C12:0ACP) => acyl carrier protein + 1,2-didodecanoyl-sn-glycerol 3-phosphate  (cytosol)
   Genes: g.24438.CDS.4
   MetaNetX MNXR68311

32. CDP-diacylglycerol synthetase (n-C12:0), EC 2.7.7.41
   CTP + H+ + 1,2-didodecanoyl-sn-glycerol 3-phosphate => CDP-1,2-didodecanoylglycerol + Diphosphate  (cytosol)
   Genes: g.24438.CDS.1129
   MetaNetX MNXR68647

33. Phosphatidylglycerol synthase (n-C12:0), EC 2.7.8.5
   CDP-1,2-didodecanoylglycerol + Glycerol 3-phosphate => CMP + H+ + Phosphatidylglycerophosphate (didodecanoyl, n-C12:0)  (cytosol)
   Genes: g.24438.CDS.1257
   MetaNetX MNXR69692

34. glycerol-3-phosphate acyltransferase (C14:0), EC 2.3.1.15
   Glycerol 3-phosphate + Myristoyl-ACP (n-C14:0ACP) => 1-tetradecanoyl-sn-glycerol 3-phosphate + acyl carrier protein  (cytosol)
   Genes: g.24438.CDS.601 and g.24438.CDS.1802
   MetaNetX MNXR69065

35. 1-tetradecanoyl-sn-glycerol 3-phosphate O-acyltransferase (n-C14:0), EC 2.3.1.51
   1-tetradecanoyl-sn-glycerol 3-phosphate + Myristoyl-ACP (n-C14:0ACP) => acyl carrier protein + 1,2-ditetradecanoyl-sn-glycerol 3-phosphate  (cytosol)
   Genes: g.24438.CDS.4
   MetaNetX MNXR81582

36. glycerol-3-phosphate acyltransferase (C14:1), EC 2.3.1.15
   Glycerol 3-phosphate + cis-tetradec-7-enoyl-[acyl-carrier protein] (n-C14:1) => 1-tetradec-7-enoyl-sn-glycerol 3-phosphate + acyl carrier protein  (cytosol)
   Genes: g.24438.CDS.1802 and g.24438.CDS.601
   MetaNetX MNXR69066

37. 1-tetradec-7-enoyl-sn-glycerol 3-phosphate O-acyltransferase (n-C14:1), EC 2.3.1.51
   1-tetradec-7-enoyl-sn-glycerol 3-phosphate + cis-tetradec-7-enoyl-[acyl-carrier protein] (n-C14:1) => acyl carrier protein + 1,2-ditetradec-7-enoyl-sn-glycerol 3-phosphate  (cytosol)
   Genes: g.24438.CDS.4
   MetaNetX MNXR68313

38. CDP-diacylglycerol synthetase (n-C14:1), EC 2.7.7.41
   CTP + H+ + 1,2-ditetradec-7-enoyl-sn-glycerol 3-phosphate => CDP-1,2-ditetradec-7-enoylglycerol + Diphosphate  (cytosol)
   Genes: g.24438.CDS.1129
   MetaNetX MNXR68649

39. Phosphatidylglycerol synthase (n-C14:1), EC 2.7.8.5
   CDP-1,2-ditetradec-7-enoylglycerol + Glycerol 3-phosphate => CMP + H+ + Phosphatidylglycerophosphate (ditetradec-7-enoyl, n-C14:1)  (cytosol)
   Genes: g.24438.CDS.1257
   MetaNetX MNXR69694

40. glycerol-3-phosphate acyltransferase (C16:0), EC 2.3.1.15
   Glycerol 3-phosphate + Palmitoyl-ACP (n-C16:0ACP) => 1-hexadecanoyl-sn-glycerol 3-phosphate + acyl carrier protein  (cytosol)
   Genes: g.24438.CDS.601 and g.24438.CDS.1802
   MetaNetX MNXR69067

41. palmitoyl-1-acylglycerol-3-phosphate O-acyltransferase, EC 2.3.1.51
   1-hexadecanoyl-sn-glycerol 3-phosphate + Palmitoyl-CoA (n-C16:0CoA) => CoA + 1,2-dihexadecanoyl-sn-glycerol 3-phosphate  (cytosol)
   Genes: g.24438.CDS.4
   MetaNetX MNXR94332

42. CDP-diacylglycerol synthetase (n-C16:0), EC 2.7.7.41
   CTP + H+ + 1,2-dihexadecanoyl-sn-glycerol 3-phosphate => CDP-1,2-dihexadecanoylglycerol + Diphosphate  (cytosol)
   Genes: g.24438.CDS.1129
   MetaNetX MNXR82153

43. Phosphatidylglycerol synthase (n-C16:0), EC 2.7.8.5
   CDP-1,2-dihexadecanoylglycerol + Glycerol 3-phosphate => CMP + H+ + Phosphatidylglycerophosphate (dihexadecanoyl, n-C16:0)  (cytosol)
   Genes: g.24438.CDS.1257
   MetaNetX MNXR69695

44. 1-hexadecanoyl-sn-glycerol 3-phosphate O-acyltransferase (n-C16:0), EC 2.3.1.51
   1-hexadecanoyl-sn-glycerol 3-phosphate + Palmitoyl-ACP (n-C16:0ACP) => acyl carrier protein + 1,2-dihexadecanoyl-sn-glycerol 3-phosphate  (cytosol)
   Genes: g.24438.CDS.4
   MetaNetX MNXR81583

45. glycerol-3-phosphate acyltransferase (C16:1), EC 2.3.1.15
   Glycerol 3-phosphate + cis-hexadec-9-enoyl-[acyl-carrier protein] (n-C16:1) => 1-hexadec-9-enoyl-sn-glycerol 3-phosphate + acyl carrier protein  (cytosol)
   Genes: g.24438.CDS.601 and g.24438.CDS.1802
   MetaNetX MNXR82925

46. 1-hexadec-7-enoyl-sn-glycerol 3-phosphate O-acyltransferase (n-C16:1), EC 2.3.1.51
   1-hexadec-9-enoyl-sn-glycerol 3-phosphate + cis-hexadec-9-enoyl-[acyl-carrier protein] (n-C16:1) => acyl carrier protein + 1,2-dihexadec-9-enoyl-sn-glycerol 3-phosphate  (cytosol)
   Genes: g.24438.CDS.4
   MetaNetX MNXR81585

47. CDP-diacylglycerol synthetase (n-C16:1), EC 2.7.7.41
   CTP + H+ + 1,2-dihexadec-9-enoyl-sn-glycerol 3-phosphate => CDP-1,2-dihexadec-9-enoylglycerol + Diphosphate  (cytosol)
   Genes: g.24438.CDS.1129
   MetaNetX MNXR68652

48. Phosphatidylglycerol synthase (n-C16:1), EC 2.7.8.5
   CDP-1,2-dihexadec-9-enoylglycerol + Glycerol 3-phosphate => CMP + H+ + Phosphatidylglycerophosphate (dihexadec-9-enoyl, n-C16:1)  (cytosol)
   Genes: g.24438.CDS.1257
   MetaNetX MNXR69697

49. glycerol-3-phosphate acyltransferase (C18:0), EC 2.3.1.15
   Glycerol 3-phosphate + Octadecanoyl-ACP (n-C18:0ACP) => 1-octadecanoyl-sn-glycerol 3-phosphate + acyl carrier protein  (cytosol)
   Genes: g.24438.CDS.1802 and g.24438.CDS.601
   MetaNetX MNXR82926

50. 1-octadecanoyl-sn-glycerol 3-phosphate O-acyltransferase (n-C18:0), EC 2.3.1.51
   1-octadecanoyl-sn-glycerol 3-phosphate + Octadecanoyl-ACP (n-C18:0ACP) => acyl carrier protein + 1,2-dioctadecanoyl-sn-glycerol 3-phosphate  (cytosol)
   Genes: g.24438.CDS.4
   MetaNetX MNXR81586

51. Phosphatidate phosphatase (n-C18:0), EC 3.1.3.4
   H2O + 1,2-dioctadecanoyl-sn-glycerol 3-phosphate => 1,2-Diacyl-sn-glycerol (dioctadecanoyl, n-C18:0) + phosphate  (cytosol)
   MetaNetX MNXR94236

52. diacylglycerol kinase (n-C18:0), EC 2.7.1.107
   1,2-Diacyl-sn-glycerol (dioctadecanoyl, n-C18:0) + ATP => ADP + H+ + 1,2-dioctadecanoyl-sn-glycerol 3-phosphate  (cytosol)
   Genes: g.24438.CDS.1205
   MetaNetX MNXR94183

53. glycerol-3-phosphate acyltransferase (C18:1), EC 2.3.1.15
   Glycerol 3-phosphate + cis-octadec-11-enoyl-[acyl-carrier protein] (n-C18:1) => 1-octadec-11-enoyl-sn-glycerol 3-phosphate + acyl carrier protein  (cytosol)
   Genes: g.24438.CDS.601 and g.24438.CDS.1802
   MetaNetX MNXR82928

54. 1-octadec-7-enoyl-sn-glycerol 3-phosphate O-acyltransferase (n-C18:1), EC 2.3.1.51
   1-octadec-11-enoyl-sn-glycerol 3-phosphate + cis-octadec-11-enoyl-[acyl-carrier protein] (n-C18:1) => acyl carrier protein + 1,2-dioctadec-11-enoyl-sn-glycerol 3-phosphate  (cytosol)
   Genes: g.24438.CDS.4
   MetaNetX MNXR81588

55. CDP-diacylglycerol synthetase (n-C18:1), EC 2.7.7.41
   CTP + H+ + 1,2-dioctadec-11-enoyl-sn-glycerol 3-phosphate => CDP-1,2-dioctadec-11-enoylglycerol + Diphosphate  (cytosol)
   Genes: g.24438.CDS.1129
   MetaNetX MNXR68654

56. Phosphatidylglycerol synthase (n-C18:1), EC 2.7.8.5
   CDP-1,2-dioctadec-11-enoylglycerol + Glycerol 3-phosphate => CMP + H+ + Phosphatidylglycerophosphate (dioctadec-11-enoyl, n-C18:1)  (cytosol)
   Genes: g.24438.CDS.1257
   MetaNetX MNXR69699

57. anteisopentadecanoyl-glycerol-3-phosphate O-acyltransferase, EC 2.3.1.15
   fa4coa,Anteiso-C15:0 CoA Anteisopentadecanoyl-CoA + Glycerol 3-phosphate + H+ => 1-anteisopentadecanoyl-sn-glycerol 3-phosphate (12-methyl-tetradecanoyl, anteiso-C15) + CoA  (cytosol)
   Genes: g.24438.CDS.1802 and g.24438.CDS.601
   MetaNetX MNXR28666

58. anteisopentadecanoyl-1-acylglycerol-3-phosphate O-acyltransferase, EC 2.3.1.51
   1-anteisopentadecanoyl-sn-glycerol 3-phosphate (12-methyl-tetradecanoyl, anteiso-C15) + fa4coa,Anteiso-C15:0 CoA Anteisopentadecanoyl-CoA => CoA + H+ + 1,2-dianteisopentadecanoyl-sn-glycerol 3-phosphate (12-methyl-tetradecanoyl, anteiso-C15)  (cytosol)
   Genes: g.24438.CDS.4
   MetaNetX MNXR28675

59. anteisopentadecanoyl-phosphatidate cytidylyltransferase, EC 2.7.7.41
   CTP + H+ + 1,2-dianteisopentadecanoyl-sn-glycerol 3-phosphate (12-methyl-tetradecanoyl, anteiso-C15) => CDP-1,2-dianteisopentadecanoylglycerol (12-methyl-tetradecanoyl, anteiso-C15) + Diphosphate  (cytosol)
   Genes: g.24438.CDS.1129
   MetaNetX MNXR80505

60. anteisopentadecanoyl-CDPdiacylglycerolsn-glycerol-3-phosphate 3-phosphatidyltransferase, EC 2.7.8.5
   CDP-1,2-dianteisopentadecanoylglycerol (12-methyl-tetradecanoyl, anteiso-C15) + Glycerol 3-phosphate => CMP + H+ + Phosphatidylglycerophosphate (12-methyl-tetradecanoyl, anteiso-C15)  (cytosol)
   Genes: g.24438.CDS.1257
   MetaNetX MNXR28720

61. anteisoheptadecanoyl-glycerol-3-phosphate O-acyltransferase, EC 2.3.1.15
   fa12coa,Anteiso-C17:0 CoA Anteisoheptadecanoyl-CoA + Glycerol 3-phosphate => 1-anteisoheptadecanoyl-sn-glycerol 3-phosphate (14-methyl-hexadecanoyl, anteiso-C17) + CoA  (cytosol)
   Genes: g.24438.CDS.1802 and g.24438.CDS.601
   MetaNetX MNXR28663

62. anteisoheptadecanoyl-1-acylglycerol-3-phosphate O-acyltransferase, EC 2.3.1.51
   1-anteisoheptadecanoyl-sn-glycerol 3-phosphate (14-methyl-hexadecanoyl, anteiso-C17) + fa12coa,Anteiso-C17:0 CoA Anteisoheptadecanoyl-CoA => CoA + 1,2-dianteisoheptadecanoyl-sn-glycerol 3-phosphate (14-methyl-hexadecanoyl, anteiso-C17)  (cytosol)
   Genes: g.24438.CDS.4
   MetaNetX MNXR28671

63. anteisoheptadecanoyl-phosphatidate cytidylyltransferase, EC 2.7.7.41
   CTP + H+ + 1,2-dianteisoheptadecanoyl-sn-glycerol 3-phosphate (14-methyl-hexadecanoyl, anteiso-C17) => CDP-1,2-dianteisoheptadecanoylglycerol (14-methyl-hexadecanoyl, anteiso-C17) + Diphosphate  (cytosol)
   Genes: g.24438.CDS.1129
   MetaNetX MNXR80502

64. anteisoheptadecanoyl-CDPdiacylglycerolsn-glycerol-3-phosphate 3-phosphatidyltransferase, EC 2.7.8.5
   CDP-1,2-dianteisoheptadecanoylglycerol (14-methyl-hexadecanoyl, anteiso-C17) + Glycerol 3-phosphate => CMP + H+ + Phosphatidylglycerophosphate (14-methyl-hexadecanoyl, anteiso-C17)  (cytosol)
   Genes: g.24438.CDS.1257
   MetaNetX MNXR28717

65. anteisoheptadecanoyl-Phosphatidylglycerophosphate phosphohydrolase, EC 3.1.3.27
   H2O + Phosphatidylglycerophosphate (14-methyl-hexadecanoyl, anteiso-C17) => Phosphatidylglycerol (14-methyl-hexadecanoyl, anteiso-C17) + phosphate  (cytosol)
   MetaNetX MNXR28723

66. anteisoheptadecanoyl-CDPdiacylglycerol-serine O-phosphatidyltransferase, EC 2.7.8.8
   CDP-1,2-dianteisoheptadecanoylglycerol (14-methyl-hexadecanoyl, anteiso-C17) + L-serine => CMP + H+ + Phosphatidylserine (14-methyl-hexadecanoyl, anteiso-C17)  (cytosol)
   MetaNetX MNXR28684

67. anteisoheptadecanoyl-phosphatidylserine decarboxylase, EC 4.1.1.65
   H+ + Phosphatidylserine (14-methyl-hexadecanoyl, anteiso-C17) => CO2 + Phosphatidylethanolamine (14-methyl-hexadecanoyl, anteiso-C17)  (cytosol)
   MetaNetX MNXR28690

68. anteisoheptadecanoyl-phosphatidic acid phosphatase, EC 3.1.3.4
   H2O + 1,2-dianteisoheptadecanoyl-sn-glycerol 3-phosphate (14-methyl-hexadecanoyl, anteiso-C17) => 1,2-Dianteisoheptadecanoyl-sn-glycerol + phosphate  (cytosol)
   MetaNetX MNXR28696

69. anteisoheptadecanoyl-UDP-glucosyltransferase (monoglucosyl)
   1,2-Dianteisoheptadecanoyl-sn-glycerol + UDPglucose <=> H+ + Monoglucosyl-1,2 dianteisoheptadecanoylglycerol + UDP  (cytosol)
   MetaNetX MNXR80529

70. anteisoheptadecanoyl-UDP-glucosyltransferase (diglucosyl)
   Monoglucosyl-1,2 dianteisoheptadecanoylglycerol + UDPglucose <=> Diglucosyl-1,2 dianteisoheptadecanoylglycerol + H+ + UDP  (cytosol)
   MetaNetX MNXR80520

71. anteisoheptadecanoyl-Diacylglycerol kinase, EC 2.7.1.107
   1,2-Dianteisoheptadecanoyl-sn-glycerol + ATP => ADP + H+ + 1,2-dianteisoheptadecanoyl-sn-glycerol 3-phosphate (14-methyl-hexadecanoyl, anteiso-C17)  (cytosol)
   Genes: g.24438.CDS.1205
   MetaNetX MNXR28711

72. isotetradecanoyl-glycerol-3-phosphate O-acyltransferase, EC 2.3.1.15
   Glycerol 3-phosphate + H+ + fa1coa,Iso-C14:0 CoA Isotetradecanoyl-CoA => 1-isotetradecanoyl-sn-glycerol 3-phosphate (12-methyl-tridecanoyl, iso-C14) + CoA  (cytosol)
   Genes: g.24438.CDS.1802 and g.24438.CDS.601
   MetaNetX MNXR28664

73. isotetradecanoyl-1-acylglycerol-3-phosphate O-acyltransferase, EC 2.3.1.51
   1-isotetradecanoyl-sn-glycerol 3-phosphate (12-methyl-tridecanoyl, iso-C14) + fa1coa,Iso-C14:0 CoA Isotetradecanoyl-CoA => CoA + H+ + 1,2-diisotetradecanoyl-sn-glycerol 3-phosphate (12-methyl-tridecanoyl, iso-C14)  (cytosol)
   Genes: g.24438.CDS.4
   MetaNetX MNXR28673

74. isotetradecanoyl-phosphatidate cytidylyltransferase, EC 2.7.7.41
   CTP + H+ + 1,2-diisotetradecanoyl-sn-glycerol 3-phosphate (12-methyl-tridecanoyl, iso-C14) => CDP-1,2-diisotetradecanoylglycerol (12-methyl-tridecanoyl, iso-C14) + Diphosphate  (cytosol)
   Genes: g.24438.CDS.1129
   MetaNetX MNXR80503

75. isotetradecanoyl-CDPdiacylglycerolsn-glycerol-3-phosphate 3-phosphatidyltransferase, EC 2.7.8.5
   CDP-1,2-diisotetradecanoylglycerol (12-methyl-tridecanoyl, iso-C14) + Glycerol 3-phosphate => CMP + H+ + Phosphatidylglycerophosphate (12-methyltridecanoyl, iso-C14)  (cytosol)
   Genes: g.24438.CDS.1257
   MetaNetX MNXR28718

76. isopentadecanoyl-glycerol-3-phosphate O-acyltransferase, EC 2.3.1.15
   Glycerol 3-phosphate + H+ + fa3coa,Iso-C15:0 CoA Isopentadecanoyl-CoA => 1-isopentadecanoyl-sn-glycerol 3-phosphate (13-methyl-tetradecanoyl, iso-C15) + CoA  (cytosol)
   Genes: g.24438.CDS.1802 and g.24438.CDS.601
   MetaNetX MNXR28665

77. isopentadecanoyl-1-acylglycerol-3-phosphate O-acyltransferase, EC 2.3.1.51
   1-isopentadecanoyl-sn-glycerol 3-phosphate (13-methyl-tetradecanoyl, iso-C15) + fa3coa,Iso-C15:0 CoA Isopentadecanoyl-CoA => CoA + H+ + 1,2-diisopentadecanoyl-sn-glycerol 3-phosphate (13-methyl-tetradecanoyl, iso-C15)  (cytosol)
   Genes: g.24438.CDS.4
   MetaNetX MNXR28674

78. isopentadecanoyl-phosphatidate cytidylyltransferase, EC 2.7.7.41
   CTP + H+ + 1,2-diisopentadecanoyl-sn-glycerol 3-phosphate (13-methyl-tetradecanoyl, iso-C15) => CDP-1,2-diisopentadecanoylglycerol (13-methyl-tetradecanoyl, iso-C15) + Diphosphate  (cytosol)
   Genes: g.24438.CDS.1129
   MetaNetX MNXR80504

79. isopentadecanoyl-CDPdiacylglycerolsn-glycerol-3-phosphate 3-phosphatidyltransferase, EC 2.7.8.5
   CDP-1,2-diisopentadecanoylglycerol (13-methyl-tetradecanoyl, iso-C15) + Glycerol 3-phosphate => CMP + H+ + Phosphatidylglycerophosphate (13-methyltetradecanoyl, iso-C15)  (cytosol)
   Genes: g.24438.CDS.1257
   MetaNetX MNXR28719

80. isohexadecanoyl-glycerol-3-phosphate O-acyltransferase, EC 2.3.1.15
   Glycerol 3-phosphate + H+ + fa6coa,Iso-C16:0 CoA Isohexadecanoyl-CoA => 1-isohexadecanoyl-sn-glycerol 3-phosphate (14-methyl-pentadecanoyl, iso-C16) + CoA  (cytosol)
   Genes: g.24438.CDS.601 and g.24438.CDS.1802
   MetaNetX MNXR28667

81. isohexadecanoyl-1-acylglycerol-3-phosphate O-acyltransferase, EC 2.3.1.51
   1-isohexadecanoyl-sn-glycerol 3-phosphate (14-methyl-pentadecanoyl, iso-C16) + fa6coa,Iso-C16:0 CoA Isohexadecanoyl-CoA => CoA + H+ + 1,2-diisohexadecanoyl-sn-glycerol 3-phosphate (14-methyl-pentadecanoyl, iso-C16)  (cytosol)
   Genes: g.24438.CDS.4
   MetaNetX MNXR28676

82. isohexadecanoyl-phosphatidate cytidylyltransferase, EC 2.7.7.41
   CTP + H+ + 1,2-diisohexadecanoyl-sn-glycerol 3-phosphate (14-methyl-pentadecanoyl, iso-C16) => CDP-1,2-diisohexadecanoylglycerol (14-methyl-pentadecanoyl, iso-C16) + Diphosphate  (cytosol)
   Genes: g.24438.CDS.1129
   MetaNetX MNXR80506

83. isohexadecanoyl-CDPdiacylglycerolsn-glycerol-3-phosphate 3-phosphatidyltransferase, EC 2.7.8.5
   CDP-1,2-diisohexadecanoylglycerol (14-methyl-pentadecanoyl, iso-C16) + Glycerol 3-phosphate => CMP + H+ + Phosphatidylglycerophosphate (14-methylpentadecanoyl, iso-C16)  (cytosol)
   Genes: g.24438.CDS.1257
   MetaNetX MNXR28721

84. isoheptadecanoyl-glycerol-3-phosphate O-acyltransferase, EC 2.3.1.15
   Glycerol 3-phosphate + fa11coa, Iso-C17:0 CoA Isoheptadecanoyl-CoA => 1-isoheptadecanoyl-sn-glycerol 3-phosphate (15-methyl-hexadecanoyl, iso-C17) + CoA  (cytosol)
   Genes: g.24438.CDS.601 and g.24438.CDS.1802
   MetaNetX MNXR28662

85. isoheptadecanoyl-1-acylglycerol-3-phosphate O-acyltransferase, EC 2.3.1.51
   1-isoheptadecanoyl-sn-glycerol 3-phosphate (15-methyl-hexadecanoyl, iso-C17) + fa11coa, Iso-C17:0 CoA Isoheptadecanoyl-CoA => CoA + 1,2-diisoheptadecanoyl-sn-glycerol 3-phosphate (15-methyl-hexadecanoyl, iso-C17)  (cytosol)
   Genes: g.24438.CDS.4
   MetaNetX MNXR28672

86. isoheptadecanoyl-phosphatidate cytidylyltransferase, EC 2.7.7.41
   CTP + H+ + 1,2-diisoheptadecanoyl-sn-glycerol 3-phosphate (15-methyl-hexadecanoyl, iso-C17) => CDP-1,2-diisoheptadecanoylglycerol (15-methyl-hexadecanoyl, iso-C17) + Diphosphate  (cytosol)
   Genes: g.24438.CDS.1129
   MetaNetX MNXR80501

87. isoheptadecanoyl-CDPdiacylglycerolsn-glycerol-3-phosphate 3-phosphatidyltransferase, EC 2.7.8.5
   CDP-1,2-diisoheptadecanoylglycerol (15-methyl-hexadecanoyl, iso-C17) + Glycerol 3-phosphate => CMP + H+ + Phosphatidylglycerophosphate (15-methyl-hexadecanoyl, iso-C17)  (cytosol)
   Genes: g.24438.CDS.1257
   MetaNetX MNXR28716

88. isoheptadecanoyl-Phosphatidylglycerophosphate phosphohydrolase, EC 3.1.3.27
   H2O + Phosphatidylglycerophosphate (15-methyl-hexadecanoyl, iso-C17) => Phosphatidylglycerol (15-methyl-hexadecanoyl, iso-C17) + phosphate  (cytosol)
   MetaNetX MNXR28722

89. isoheptadecanoyl-CDPdiacylglycerol-serine O-phosphatidyltransferase, EC 2.7.8.8
   CDP-1,2-diisoheptadecanoylglycerol (15-methyl-hexadecanoyl, iso-C17) + L-serine => CMP + H+ + Phosphatidylserine (15-methyl-hexadecanoyl, iso-C17)  (cytosol)
   MetaNetX MNXR28683

90. isoheptadecanoyl-phosphatidylserine decarboxylase, EC 4.1.1.65
   H+ + Phosphatidylserine (15-methyl-hexadecanoyl, iso-C17) => CO2 + Phosphatidylethanolamine (15-methyl-hexadecanoyl, iso-C17)  (cytosol)
   MetaNetX MNXR28689

91. isoheptadecanoyl-phosphatidic acid phosphatase, EC 3.1.3.4
   H2O + 1,2-diisoheptadecanoyl-sn-glycerol 3-phosphate (15-methyl-hexadecanoyl, iso-C17) => 1,2-Diisoheptadecanoyl-sn-glycerol + phosphate  (cytosol)
   MetaNetX MNXR28695

92. isoheptadecanoyl-Diacylglycerol kinase, EC 2.7.1.107
   1,2-Diisoheptadecanoyl-sn-glycerol + ATP => ADP + H+ + 1,2-diisoheptadecanoyl-sn-glycerol 3-phosphate (15-methyl-hexadecanoyl, iso-C17)  (cytosol)
   Genes: g.24438.CDS.1205
   MetaNetX MNXR28710

93. glycerol-3-phosphate cytidylyltransferase, EC 2.7.7.39
   CTP + Glycerol 3-phosphate + H+ => CDPglycerol + Diphosphate  (cytosol)
   MetaNetX MNXR99874

94. Glycerol-3-Phosphate Dehydrogenase (NAD), EC 1.1.1.94
   Glycerol 3-phosphate + NAD+ <=> Dihydroxyacetone phosphate + H+ + NADH  (cytosol)
   Genes: g.24438.CDS.761 or g.24438.CDS.761
   MetaNetX MNXR2438

95. glycerol-3-phosphate dehydrogenase (NADP), EC 1.1.1.94
   Glycerol 3-phosphate + NADP+ => Dihydroxyacetone phosphate + H+ + NADPH  (cytosol)
   Genes: g.24438.CDS.761 or g.24438.CDS.761
   Rhea 11099; KEGG R00844; MetaNetX MNXR99877

96. Phosphatidylserine syntase (n-C18:0), EC 2.7.8.8
   CDP-1,2-dioctadecanoylglycerol + L-serine => CMP + H+ + phosphatidylserine (dioctadecanoyl, n-C18:0)  (cytosol)
   MetaNetX MNXR69817

97. Phosphatidylserine decarboxylase (n-C18:0), EC 4.1.1.65
   H+ + phosphatidylserine (dioctadecanoyl, n-C18:0) => CO2 + phosphatidylethanolamine (dioctadecanoyl, n-C18:0)  (cytosol)
   MetaNetX MNXR69806

98. diacylglycerol kinase (n-C12:0), EC 2.7.1.107
   1,2-Diacyl-sn-glycerol (didodecanoyl, n-C12:0) + ATP => ADP + H+ + 1,2-didodecanoyl-sn-glycerol 3-phosphate  (cytosol)
   Genes: g.24438.CDS.1205
   MetaNetX MNXR94179

99. diacylglycerol kinase (n-C14:0), EC 2.7.1.107
   1,2-Diacyl-sn-glycerol (ditetradecanoyl, n-C14:0) + ATP => ADP + H+ + 1,2-ditetradecanoyl-sn-glycerol 3-phosphate  (cytosol)
   Genes: g.24438.CDS.1205
   MetaNetX MNXR94180

100. diacylglycerol kinase (n-C14:1), EC 2.7.1.107
   1,2-Diacyl-sn-glycerol (ditetradec-7-enoyl, n-C14:1) + ATP => ADP + H+ + 1,2-ditetradec-7-enoyl-sn-glycerol 3-phosphate  (cytosol)
   Genes: g.24438.CDS.1205
   MetaNetX MNXR94181

101. diacylglycerol kinase (n-C16:0), EC 2.7.1.107
   1,2-Diacyl-sn-glycerol (dihexadecanoyl, n-C16:0) + ATP => ADP + H+ + 1,2-dihexadecanoyl-sn-glycerol 3-phosphate  (cytosol)
   Genes: g.24438.CDS.1205
   MetaNetX MNXR82117

102. diacylglycerol kinase (n-C16:1), EC 2.7.1.107
   1,2-Diacyl-sn-glycerol (dihexadec-9-enoyl, n-C16:1) + ATP => ADP + H+ + 1,2-dihexadec-9-enoyl-sn-glycerol 3-phosphate  (cytosol)
   Genes: g.24438.CDS.1205
   MetaNetX MNXR94182

103. diacylglycerol kinase (n-C18:1), EC 2.7.1.107
   1,2-Diacyl-sn-glycerol (dioctadec-11-enoyl, n-C18:1) + ATP => ADP + H+ + 1,2-dioctadec-11-enoyl-sn-glycerol 3-phosphate  (cytosol)
   Genes: g.24438.CDS.1205
   MetaNetX MNXR94184

104. Glycerophosphodiester Phosphodiesterase (Glycerophosphocholine), EC 3.1.4.2, 3.1.4.46
   sn-Glycero-3-phosphocholine + H2O => Choline + Glycerol 3-phosphate + H+  (cytosol)
   Genes: g.24438.CDS.1368 or g.24438.CDS.1981
   Rhea 16064; KEGG R01030; MetaNetX MNXR100410

105. Choline Kinase, EC 2.7.1.32
   ATP + Choline => ADP + choline phosphate(1-) + H+  (cytosol)
   Genes: g.24438.CDS.505
   Rhea 12840; KEGG R01021; MetaNetX MNXR96702

106. Glycerophosphodiester phosphodiesterase (Glycerophosphoethanolamine), EC 3.1.4.46
   sn-Glycero-3-phosphoethanolamine + H2O => Ethanolamine + Glycerol 3-phosphate + H+  (cytosol)
   Genes: g.24438.CDS.1981 or g.24438.CDS.1368
   MetaNetX MNXR2803

107. Glycerophosphodiester phosphodiesterase (Glycerophosphoglycerol), EC 3.1.4.46
   Glycerophosphoglycerol + H2O => Glycerol 3-phosphate + Glycerol + H+  (cytosol)
   Genes: g.24438.CDS.1368 or g.24438.CDS.1981
   MetaNetX MNXR69183

108. anteisopentadecanoyl-Diacylglycerol kinase, EC 2.7.1.107
   1,2-Dianteisopentadecanoyl-sn-glycerol + ATP => ADP + H+ + 1,2-dianteisopentadecanoyl-sn-glycerol 3-phosphate (12-methyl-tetradecanoyl, anteiso-C15)  (cytosol)
   Genes: g.24438.CDS.1205
   MetaNetX MNXR28714

109. isohexadecanoyl-Diacylglycerol kinase, EC 2.7.1.107
   1,2-Diisohexadecanoyl-sn-glycerol + ATP => ADP + H+ + 1,2-diisohexadecanoyl-sn-glycerol 3-phosphate (14-methyl-pentadecanoyl, iso-C16)  (cytosol)
   Genes: g.24438.CDS.1205
   MetaNetX MNXR28715

110. isopentadecanoyl-Diacylglycerol kinase, EC 2.7.1.107
   1,2-Diisopentadecanoyl-sn-glycerol + ATP => ADP + H+ + 1,2-diisopentadecanoyl-sn-glycerol 3-phosphate (13-methyl-tetradecanoyl, iso-C15)  (cytosol)
   Genes: g.24438.CDS.1205
   MetaNetX MNXR28713

111. isotetradecanoyl-Diacylglycerol kinase, EC 2.7.1.107
   1,2-Diisotetradecanoyl-sn-glycerol + ATP => ADP + H+ + 1,2-diisotetradecanoyl-sn-glycerol 3-phosphate (12-methyl-tridecanoyl, iso-C14)  (cytosol)
   Genes: g.24438.CDS.1205
   MetaNetX MNXR28712

112. Phosphoethanolamine Cytidyltransferase, EC 2.7.7.14
   CTP + O-phosphonatoethanaminium(1-) + H+ => CDP-ethanolamine(1-) + Diphosphate  (cytosol)
   Genes: g.24438.CDS.1935
   Rhea 24595; KEGG R02038; MetaNetX MNXR102498